1-deoxy-D-xylulose 5-phosphate biosynthesis in Boudabousia liubingyangii

Class: Metabolic intermediate biosynthesis. Proteins placed by automatic annotation (unreviewed entries).

Sub-pathway: 1-deoxy-D-xylulose 5-phosphate from D-glyceraldehyde 3-phosphate and pyruvate
Step 1 of 1: 1-deoxy-D-xylulose-5-phosphate synthase (EC 2.2.1.7). Genes: dxs (BSR29_08400, A0A1Q5PJC8)
  D-glyceraldehyde 3-phosphate + pyruvate + H(+) = 1-deoxy-D-xylulose 5-phosphate + CO2 [RHEA:12605]
